Organism: Alloalcanivorax dieselolei B5. Proteins placed by automatic annotation (unreviewed entries).

Member: UDP-glucose 4-epimerase (EC 5.1.3.2). Genes: galE (B5T_01740, K0CEC7)
  UDP-alpha-D-glucose = UDP-alpha-D-galactose [RHEA:22168]

Pathway: galactose metabolism (carbohydrate metabolism) in Alloalcanivorax dieselolei B5.
